NAD(+) biosynthesis in Vreelandella sulfidaeris

Class: Cofactor biosynthesis. Proteins placed by automatic annotation (unreviewed entries).

Sub-pathway: iminoaspartate from L-aspartate (oxidase route)
Step 1 of 1: L-aspartate oxidase (EC 1.4.3.16). Genes: nadB (DQ400_17225, A0A365TJB3)
  L-aspartate + O2 = iminosuccinate + H2O2 [RHEA:25876]

Sub-pathway: nicotinate D-ribonucleotide from nicotinate
Step 1 of 1: nicotinate phosphoribosyltransferase (EC 6.3.4.21). Genes: pncB (DQ400_12085, A0A365TM07)
  5-phospho-alpha-D-ribose 1-diphosphate + nicotinate + ATP + H2O = nicotinate beta-D-ribonucleotide + ADP + phosphate + diphosphate [RHEA:36163]

Sub-pathway: nicotinate D-ribonucleotide from quinolinate
Step 1 of 1: nicotinate-nucleotide diphosphorylase (carboxylating) (EC 2.4.2.19). Genes: DQ400_06700 (A0A365TQP7)
  nicotinate beta-D-ribonucleotide + CO2 + diphosphate = quinolinate + 5-phospho-alpha-D-ribose 1-diphosphate + 2 H(+) [RHEA:12733]

Sub-pathway: deamido-NAD(+) from nicotinate D-ribonucleotide
Step 1 of 1: nicotinate-nucleotide adenylyltransferase (EC 2.7.7.18). Genes: nadD (DQ400_09670, A0A365TNL6)
  nicotinate beta-D-ribonucleotide + ATP + H(+) = deamido-NAD(+) + diphosphate [RHEA:22860]

Sub-pathway: NAD(+) from deamido-NAD(+) (L-Gln route)
Step 1 of 1: NAD(+) synthase (glutamine-hydrolyzing) (EC 6.3.5.1). Genes: nadE (DQ400_09115, A0A365TQA5)
  deamido-NAD(+) + L-glutamine + ATP + H2O = L-glutamate + AMP + diphosphate + NAD(+) + H(+) [RHEA:24384]

Sub-pathway: NAD(+) from deamido-NAD(+) (ammonia route)
Step 1 of 1: NAD(+) synthase (EC 6.3.1.5). Genes: nadE (DQ400_18250, A0A365TIK6)
  deamido-NAD(+) + NH4(+) + ATP = AMP + diphosphate + NAD(+) + H(+) [RHEA:21188]

Not placed at a step:
Other members. Genes: DQ400_06650 (A0A365TSV7)
